Carnitine metabolism in Tropicimonas sediminicola

Class: Amine and polyamine metabolism. Proteins placed by automatic annotation (unreviewed entries).

Member: carnitine 3-dehydrogenase (EC 1.1.1.108). Genes: SAMN05421757_11229 (A0A239M1F2)
  carnitine + NAD(+) = 3-dehydrocarnitine + NADH + H(+) [RHEA:19265]
